Organism: Miscanthus sinensis
Source: MapMan bin assignment (PLAZA 5.0)

Genes assigned to this bin (2):
- Misin01G019700
- Misin02G002400

MapMan bin: Protein biosynthesis > organelle machinery > plastidial ribosome > large ribosomal subunit proteome > component psRPL18
Identifier: 17.7.2.1.16
Parent bin: Protein biosynthesis > organelle machinery > plastidial ribosome > large ribosomal subunit proteome
